Pathway: Carbon fixation in photosynthetic organisms - Treponema pallidum subsp. pallidum Nichols
KEGG pathway tpa00710
Organism: Treponema pallidum subsp. pallidum Nichols (Prokaryotes > Bacteria > Spirochaetota > Treponema)
Projected from a reference pathway through KEGG orthologs, so not all of it need apply to this organism.
Class: Metabolism > Energy metabolism

Reductive pentose phosphate cycle (Calvin cycle) (module M00165, partly present)
Step 1: CO2 + D-Ribulose 1,5-bisphosphate => 3-Phospho-D-glycerate. Reaction R00024. No gene is listed for this step.
Step 2: 3-Phospho-D-glycerate => 3-Phospho-D-glyceroyl phosphate. ATP + 3-Phospho-D-glycerate <=> ADP + 3-Phospho-D-glyceroyl phosphate (R01512, EC 2.7.2.3). Catalysed by phosphoglycerate kinase: TP_0538.
Step 3: 3-Phospho-D-glyceroyl phosphate => D-Glyceraldehyde 3-phosphate. D-Glyceraldehyde 3-phosphate + Orthophosphate + NAD+ <=> 3-Phospho-D-glyceroyl phosphate + NADH + H+ (R01061, EC 1.2.1.12). Catalysed by glyceraldehyde 3-phosphate dehydrogenase (phosphorylating): TP_0844.
Step 4: D-Glyceraldehyde 3-phosphate <=> Glycerone phosphate (R01015, EC 5.3.1.1). Catalysed by triosephosphate isomerase (TIM): TP_0537.
Step 5: D-Glyceraldehyde 3-phosphate + Glycerone phosphate => D-Fructose 1,6-bisphosphate. D-Fructose 1,6-bisphosphate <=> Glycerone phosphate + D-Glyceraldehyde 3-phosphate (R01068, EC 4.1.2.13). Catalysed by fructose-bisphosphate aldolase, class II: TP_0662.
Step 6: D-Fructose 1,6-bisphosphate => D-Fructose 6-phosphate. Reaction R00762. No gene is listed for this step.
Step 7: D-Fructose 6-phosphate + D-Glyceraldehyde 3-phosphate <=> D-Erythrose 4-phosphate + D-Xylulose 5-phosphate (R01067, EC 2.2.1.1). Catalysed by transketolase: TP_0560.
Step 8: D-Erythrose 4-phosphate + Glycerone phosphate => Sedoheptulose 1,7-bisphosphate. Sedoheptulose 1,7-bisphosphate <=> Glycerone phosphate + D-Erythrose 4-phosphate (R01829, EC 4.1.2.13). Catalysed by fructose-bisphosphate aldolase, class II: TP_0662.
Step 9: From the product of step 7: D-Erythrose 4-phosphate + D-Fructose 6-phosphate => Sedoheptulose 7-phosphate + D-Glyceraldehyde 3-phosphate. Reaction R08575. No gene is listed for this step.
Step 10: From the product of step 8: Sedoheptulose 1,7-bisphosphate => Sedoheptulose 7-phosphate. Reaction R01845. No gene is listed for this step.
Step 11: Sedoheptulose 7-phosphate + D-Glyceraldehyde 3-phosphate <=> D-Ribose 5-phosphate + D-Xylulose 5-phosphate (R01641, EC 2.2.1.1). Catalysed by transketolase: TP_0560.
Step 12: D-Ribose 5-phosphate <=> D-Ribulose 5-phosphate (R01056, EC 5.3.1.6). Catalysed by ribose 5-phosphate isomerase A: TP_0616.
Step 13: From the product of step 11: D-Xylulose 5-phosphate => D-Ribulose 5-phosphate. D-Ribulose 5-phosphate <=> D-Xylulose 5-phosphate (R01529, EC 5.1.3.1). Catalysed by ribulose-phosphate 3-epimerase: TP_0945.
Step 14: D-Ribulose 5-phosphate => D-Ribulose 1,5-bisphosphate. Reaction R01523. No gene is listed for this step.

Further reactions
* Pyruvate => Phosphoenolpyruvate. ATP + Pyruvate + Orthophosphate <=> AMP + Phosphoenolpyruvate + Diphosphate (R00206, EC 2.7.9.1). Catalysed by pyruvate, orthophosphate dikinase: TP_0746.
